5-phospho-alpha-D-ribose 1-diphosphate biosynthesis in Streptomyces melanosporofaciens

Class: Metabolic intermediate biosynthesis. Proteins placed by automatic annotation (unreviewed entries).

Sub-pathway: 5-phospho-alpha-D-ribose 1-diphosphate from D-ribose 5-phosphate (route I)
Step 1 of 1: ribose-phosphate diphosphokinase (EC 2.7.6.1). Genes: prs (SAMN04490356_4339, A0A1H4SWZ5)
  D-ribose 5-phosphate + ATP = 5-phospho-alpha-D-ribose 1-diphosphate + AMP + H(+) [RHEA:15609]
